Glycerophospholipid metabolism - Lentisphaera profundi
KEGG pathway lpro00564
Organism: Lentisphaera profundi (Prokaryotes > Bacteria > Lentisphaerota > Lentisphaera)
The steps and any description are KEGG's general ones. This genome's genes are matched to them by orthology.
Only part of this genome's gene assignments is listed here.
Class: Metabolism > Lipid metabolism

Phosphatidylethanolamine (PE) biosynthesis, PA => PS => PE (module M00093, complete in this genome)
Step 1: Phosphatidate => CDP-diacylglycerol. CTP + Phosphatidate <=> Diphosphate + CDP-diacylglycerol (R01799, EC 2.7.7.41). Catalysed by phosphatidate cytidylyltransferase: PQO03_11675, PQO03_14815.
Step 2: CDP-diacylglycerol => Phosphatidylserine. CDP-diacylglycerol + L-Serine <=> CMP + Phosphatidylserine (R01800, EC 2.7.8.8). Catalysed by CDP-diacylglycerol---serine O-phosphatidyltransferase: PQO03_10430.
Step 3: Phosphatidylserine => Phosphatidylethanolamine. Phosphatidylserine <=> Phosphatidylethanolamine + CO2 (R02055, EC 4.1.1.65). Catalysed by phosphatidylserine decarboxylase: asd (PQO03_18900).

Further reactions
- 1,2-Diacyl-sn-glycerol => Phosphatidate. ATP + 1,2-Diacyl-sn-glycerol <=> ADP + Phosphatidate (R02240, EC 2.7.1.107). Catalysed by diacylglycerol kinase (ATP): PQO03_19265.
- sn-Glycero-3-phosphocholine => sn-Glycerol 3-phosphate + Choline. sn-Glycero-3-phosphocholine + H2O <=> Choline + sn-Glycerol 3-phosphate (R01030, EC 3.1.4.46). Catalysed by glycerophosphoryl diester phosphodiesterase: PQO03_04330, PQO03_05415.
- sn-Glycerol 3-phosphate <=> Glycerone phosphate. sn-Glycerol 3-phosphate + NAD+ <=> Glycerone phosphate + NADH + H+ (R00842, EC 1.1.1.94). Catalysed by glycerol-3-phosphate dehydrogenase (NAD(P)+): PQO03_07190.
- 1-Acyl-sn-glycerol 3-phosphate => Phosphatidate. Phosphatidate + CoA <=> 1-Acyl-sn-glycerol 3-phosphate + Acyl-CoA (R02241, EC 2.3.1.51). Catalysed by 1-acyl-sn-glycerol-3-phosphate acyltransferase: PQO03_02330.
- sn-Glycerol 3-phosphate <=> Glycerone phosphate. sn-Glycerol 3-phosphate + NADP+ <=> Glycerone phosphate + NADPH + H+ (R00844, EC 1.1.1.94). Catalysed by glycerol-3-phosphate dehydrogenase (NAD(P)+): PQO03_07190.
- sn-Glycerol 3-phosphate <=> Glycerone phosphate. sn-Glycerol 3-phosphate + FAD <=> Glycerone phosphate + FADH2 (R00848, EC 1.1.5.3). Catalysed by glycerol-3-phosphate dehydrogenase: PQO03_05405.
- sn-Glycerol 3-phosphate => 1-Acyl-sn-glycerol 3-phosphate. Acyl phosphate + sn-Glycerol 3-phosphate <=> 1-Acyl-sn-glycerol 3-phosphate + Orthophosphate (R12241, EC 2.3.1.275). Catalysed by acyl phosphate:glycerol-3-phosphate acyltransferase: plsY (PQO03_07185).
- sn-Glycero-3-phosphoethanolamine => Ethanolamine + sn-Glycerol 3-phosphate. sn-Glycero-3-phosphoethanolamine + H2O <=> Ethanolamine + sn-Glycerol 3-phosphate (R01470, EC 3.1.4.46). Catalysed by glycerophosphoryl diester phosphodiesterase: PQO03_04330, PQO03_05415.
- 2-Acyl-sn-glycero-3-phosphoethanolamine => Phosphatidylethanolamine. Acyl-[acyl-carrier protein] + 2-Acyl-sn-glycero-3-phosphoethanolamine <=> Acyl-carrier protein + Phosphatidylethanolamine (R04864, EC 2.3.1.40). Catalysed by acyl-[acyl-carrier-protein]-phospholipid O-acyltransferase / long-chain-fatty-acid--[acyl-carrier-protein] ligase: PQO03_21715.
- CDP-diacylglycerol => Phosphatidylglycerophosphate. CDP-diacylglycerol + sn-Glycerol 3-phosphate <=> CMP + Phosphatidylglycerophosphate (R01801, EC 2.7.8.5). Catalysed by CDP-diacylglycerol---glycerol-3-phosphate 3-phosphatidyltransferase: pgsA (PQO03_01920).
- Phosphatidylglycerol => Cardiolipin. 2 Phosphatidylglycerol <=> Cardiolipin + Glycerol (R07390, EC 2.7.8.-). Catalysed by cardiolipin synthase A/B: cls (PQO03_21775).

Modules complete in this genome
- Phosphatidylethanolamine (PE) biosynthesis, PA => PS => PE (M00093)
